dopamine degradation in Hypericibacter adhaerens
Subsystem of Hypericibacter-adhaerens (paromita98/RECONSTRUCTION-OF-GENOME-SCALE-METABOLIC-MODEL), a genome-scale metabolic model of Hypericibacter adhaerens. It holds 51 reactions and 38 genes.

- H2O + NADP + 2,5-Dioxopentanoate <-> 2 H+ + 2-Oxoglutarate + NADPH in the cytosol. 2,5-dioxopentanoate:NADP+ 5-oxidoreductase (EC 1.2.1.3, 1.1.1.70), encoded by NZ_CP042582_1_1089426_1090826 or NZ_CP042582_1_1453657_1452206 or NZ_CP042582_1_1991467_1992936 or NZ_CP042582_1_2425901_2427379 or NZ_CP042582_1_2951513_2950020 or NZ_CP042582_1_2965611_2967056 or NZ_CP042582_1_3060313_3058838 or NZ_CP042582_1_3361467_3360052 or NZ_CP042582_1_4032041_4030596 or NZ_CP042582_1_4076537_4075089 or NZ_CP042582_1_4664060_4662630 or NZ_CP042582_1_5062101_5063570 or NZ_CP042582_1_5118402_5119871 or NZ_CP042582_1_5321952_5320549 or NZ_CP042582_1_5355824_5357293 or NZ_CP042582_1_714560_713142 or NZ_CP042582_1_716219_714801 or NZ_CP042582_1_722173_720722 or NZ_CP042582_1_957143_958567. KEGG R00264; MetaNetX MNXR106443.
- H2O + NAD + Acetaldehyde -> 2 H+ + NADH + Acetate in the cytosol. Acetaldehyde:NAD+ oxidoreductase (EC 1.2.1.5), encoded by NZ_CP042582_1_1089426_1090826 or NZ_CP042582_1_1453657_1452206 or NZ_CP042582_1_1991479_1992948 or NZ_CP042582_1_2425901_2427379 or NZ_CP042582_1_2951513_2950020 or NZ_CP042582_1_2965782_2967065 or NZ_CP042582_1_3060313_3058838 or NZ_CP042582_1_3361473_3360076 or NZ_CP042582_1_4032050_4030602 or NZ_CP042582_1_4076537_4075089 or NZ_CP042582_1_5062101_5063570 or NZ_CP042582_1_5118414_5119880 or NZ_CP042582_1_5355824_5357293 or NZ_CP042582_1_714560_713142 or NZ_CP042582_1_716219_714801 or NZ_CP042582_1_722167_720719 or NZ_CP042582_1_957101_958552. KEGG R00710; MetaNetX MNXR95749.
- S-Adenosyl-L-methionine + Catechol <-> H+ + S-Adenosyl-homocysteine + Guaiacol in the cytosol. S-Adenosyl-L-methionine:catechol O-methyltransferase (EC 2.1.1.6), no gene assigned. KEGG R00827, R07330; MetaNetX MNXR106709.
- S-Adenosyl-L-methionine + Arterenol <-> H+ + S-Adenosyl-homocysteine + L-Normetanephrine in the cytosol. S-Adenosyl-L-methionine:catechol O-methyltransferase (EC 2.1.1.6), no gene assigned. KEGG R02534; MetaNetX MNXR104267.
- S-Adenosyl-L-methionine + L-Adrenaline <-> H+ + S-Adenosyl-homocysteine + L-Metanephrine in the cytosol. S-Adenosyl-L-methionine:catechol O-methyltransferase (EC 2.1.1.6), no gene assigned. KEGG R02920; MetaNetX MNXR107826.
- S-Adenosyl-L-methionine + Homoprotocatechuate <-> H+ + S-Adenosyl-homocysteine + Homovanillate in the cytosol. S-Adenosyl-L-methionine:catechol O-methyltransferase (EC 2.1.1.6), no gene assigned. KEGG R03304; MetaNetX MNXR108084.
- S-Adenosyl-L-methionine + Dopamine <-> H+ + S-Adenosyl-homocysteine + 3-Methoxytyramine in the cytosol. S-Adenosyl-L-methionine:catechol O-methyltransferase (EC 2.1.1.6), no gene assigned. KEGG R04301; MetaNetX MNXR97752.
- S-Adenosyl-L-methionine + 2-Hydroxyestrone <-> H+ + S-Adenosyl-homocysteine + 2-Methoxyestrone in the cytosol. S-adenosyl-L-methionine:2-Hydroxyestrone O-methyltransferase (EC 2.1.1.6), no gene assigned. KEGG R04762; MetaNetX MNXR103527.
- S-Adenosyl-L-methionine + 2-OH-Estradiol <-> H+ + S-Adenosyl-homocysteine + 2-Methoxyestradiol-17beta in the cytosol. rxn03260 (EC 2.1.1.6), no gene assigned. KEGG R04764; MetaNetX MNXR103664.
- S-Adenosyl-L-methionine + 3,4-Dihydroxyphenylethyleneglycol <-> H+ + S-Adenosyl-homocysteine + 3-Methoxy-4-hydroxyphenylethyleneglycol in the cytosol. S-Adenosyl-L-methionine:catechol O-methyltransferase (EC 2.1.1.6), no gene assigned. KEGG R04881; MetaNetX MNXR109187.
- S-Adenosyl-L-methionine + Dihydroxymandelic acid <-> H+ + S-Adenosyl-homocysteine + Vanillylmandelic acid in the cytosol. S-Adenosyl-L-methionine:catechol O-methyltransferase (EC 2.1.1.6), no gene assigned. KEGG R04887; MetaNetX MNXR109193.
- H2O + NAD + 3-Methoxy-4-hydroxyphenylglycolaldehyde <-> 2 H+ + NADH + Vanillylmandelic acid in the cytosol. 3-Methoxy-4-hydroxyphenylglycolaldehyde:NAD+ oxidoreductase (EC 1.2.1.5), encoded by NZ_CP042582_1_1089426_1090826 or NZ_CP042582_1_1453657_1452206 or NZ_CP042582_1_1991479_1992948 or NZ_CP042582_1_2425901_2427379 or NZ_CP042582_1_2951513_2950020 or NZ_CP042582_1_2965782_2967065 or NZ_CP042582_1_3060313_3058838 or NZ_CP042582_1_3361473_3360076 or NZ_CP042582_1_4032050_4030602 or NZ_CP042582_1_4076537_4075089 or NZ_CP042582_1_5062101_5063570 or NZ_CP042582_1_5118414_5119880 or NZ_CP042582_1_5355824_5357293 or NZ_CP042582_1_714560_713142 or NZ_CP042582_1_716219_714801 or NZ_CP042582_1_722167_720719 or NZ_CP042582_1_957101_958552. KEGG R04891; MetaNetX MNXR109196.
- H2O + O2 + 3-Methoxytyramine -> H2O2 + NH3 + 3-Methoxy-4-hydroxyphenylacetaldehyde in the cytosol. 3-Methoxytyramine:oxygen oxidoreductase (deaminating) (copper-containing) (EC 1.4.3.4, 1.4.3.9), no gene assigned. KEGG R04890; MetaNetX MNXR94931.
- H2O + O2 + L-Metanephrine -> H2O2 + Methanamine + 3-Methoxy-4-hydroxyphenylglycolaldehyde in the cytosol. L-Metanephrine:oxygen oxidoreductase (deaminating) (flavin-containing) (EC 1.4.3.4, 1.4.3.9), no gene assigned. KEGG R04894; MetaNetX MNXR109199.
- H2O + O2 + L-Normetanephrine -> H2O2 + NH3 + 3-Methoxy-4-hydroxyphenylglycolaldehyde in the cytosol. L-Normetanephrine:oxygen oxidoreductase (deaminating) (copper-containing) (EC 1.4.3.4, 1.4.3.9), no gene assigned. KEGG R04893; MetaNetX MNXR109198.
- 2 H+ + NADH + beta-Alanine <-> H2O + NAD + 3-Aminopropanal in the cytosol. 3-aminopropanal:NAD+ oxidoreductase (EC 1.2.1.5), encoded by NZ_CP042582_1_1089426_1090826 or NZ_CP042582_1_1453657_1452206 or NZ_CP042582_1_1991479_1992948 or NZ_CP042582_1_2425901_2427379 or NZ_CP042582_1_2951513_2950020 or NZ_CP042582_1_2965602_2967047 or NZ_CP042582_1_3060313_3058838 or NZ_CP042582_1_3361473_3360076 or NZ_CP042582_1_4032050_4030602 or NZ_CP042582_1_4076537_4075089 or NZ_CP042582_1_5062101_5063570 or NZ_CP042582_1_5118402_5119871 or NZ_CP042582_1_5355824_5357293 or NZ_CP042582_1_714560_713142 or NZ_CP042582_1_716219_714801 or NZ_CP042582_1_722167_720719 or NZ_CP042582_1_957101_958552. KEGG R00904; MetaNetX MNXR95748.
- H2O + NAD + D-Glyceraldehyde -> 2 H+ + NADH + Glycerate in the cytosol. D-Glyceraldehyde:NAD+ oxidoreductase (EC 1.2.1.3, 1.1.1.70), encoded by NZ_CP042582_1_1089426_1090826 or NZ_CP042582_1_1453657_1452206 or NZ_CP042582_1_1991488_1992942 or NZ_CP042582_1_2425901_2427379 or NZ_CP042582_1_2951513_2950020 or NZ_CP042582_1_2965602_2967047 or NZ_CP042582_1_3060313_3058838 or NZ_CP042582_1_3361467_3360052 or NZ_CP042582_1_4032050_4030602 or NZ_CP042582_1_4076537_4075089 or NZ_CP042582_1_5062143_5063585 or NZ_CP042582_1_5118402_5119871 or NZ_CP042582_1_5355824_5357293 or NZ_CP042582_1_714560_713142 or NZ_CP042582_1_716219_714801 or NZ_CP042582_1_722218_720725 or NZ_CP042582_1_957143_958567. KEGG R01752; MetaNetX MNXR100310.
- H2O + NADP + 4-Aminobutanal -> 2 H+ + NADPH + GABA in the cytosol. 4-Aminobutyraldehyde:NAD+ oxidoreductase (EC 1.2.1.3, 1.1.1.70), encoded by NZ_CP042582_1_1089426_1090826 or NZ_CP042582_1_1453657_1452206 or NZ_CP042582_1_1991488_1992942 or NZ_CP042582_1_2425901_2427379 or NZ_CP042582_1_2951513_2950020 or NZ_CP042582_1_2965602_2967047 or NZ_CP042582_1_3060313_3058838 or NZ_CP042582_1_3361467_3360052 or NZ_CP042582_1_4032050_4030602 or NZ_CP042582_1_4076537_4075089 or NZ_CP042582_1_5062143_5063585 or NZ_CP042582_1_5118402_5119871 or NZ_CP042582_1_5355824_5357293 or NZ_CP042582_1_714560_713142 or NZ_CP042582_1_716219_714801 or NZ_CP042582_1_722218_720725 or NZ_CP042582_1_957143_958567. KEGG R01986; MetaNetX MNXR94991.
- H2O + O2 + Tryptamine -> H2O2 + NH3 + Indoleacetaldehyde in the cytosol. Tryptamine:oxygen oxidoreductase(deaminating)(flavin-containing) (EC 1.4.3.4, 1.4.3.9), no gene assigned. KEGG R02173; MetaNetX MNXR104952.
- H2O + NAD + Indoleacetaldehyde <-> 2 H+ + NADH + Indoleacetate in the cytosol. Indole-3-acetaldehyde:NAD+ oxidoreductase (EC 1.2.1.3, 1.1.1.70), encoded by NZ_CP042582_1_1089426_1090826 or NZ_CP042582_1_1453657_1452206 or NZ_CP042582_1_1991488_1992942 or NZ_CP042582_1_2425901_2427379 or NZ_CP042582_1_2951513_2950020 or NZ_CP042582_1_2965602_2967047 or NZ_CP042582_1_3060313_3058838 or NZ_CP042582_1_3361467_3360052 or NZ_CP042582_1_4032050_4030602 or NZ_CP042582_1_4076537_4075089 or NZ_CP042582_1_5062143_5063585 or NZ_CP042582_1_5118402_5119871 or NZ_CP042582_1_5355824_5357293 or NZ_CP042582_1_714560_713142 or NZ_CP042582_1_716219_714801 or NZ_CP042582_1_722218_720725 or NZ_CP042582_1_957143_958567. KEGG R02678; MetaNetX MNXR95744.
- H2O + O2 + Tyramine -> H2O2 + NH3 + 4-Hydroxyphenylacetaldehyde in the cytosol. Tyramine:oxygen oxidoreductase(deaminating)(flavin-containing) (EC 1.4.3.4, 1.4.3.9), no gene assigned. KEGG R02382; MetaNetX MNXR104996.
- H2O + O2 + Aminoacetone -> H2O2 + NH3 + 2-Oxopropanal in the cytosol. Aminoacetone:oxygen oxidoreductase(deaminating)(flavin-containing) (EC 1.4.3.4, 1.4.3.9), no gene assigned. KEGG R02529; MetaNetX MNXR95149.
- H2O + O2 + Arterenol -> H2O2 + NH3 + 3,4-Dihydroxymandelaldehyde in the cytosol. 4-[(1R)-2-Amino-1-hydroxyethyl]-1,2-benzenediol:oxygen oxidoreductase(deaminating)(flavin-containing) (EC 1.4.3.4, 1.4.3.9), no gene assigned. KEGG R02532; MetaNetX MNXR94988.
- H2O + NAD + 3,4-Dihydroxymandelaldehyde <-> 2 H+ + NADH + Dihydroxymandelic acid in the cytosol. 3,4-Dihydroxymandelaldehyde:NAD+ oxidoreductase (EC 1.2.1.5), encoded by NZ_CP042582_1_1089426_1090826 or NZ_CP042582_1_1453657_1452206 or NZ_CP042582_1_1991479_1992948 or NZ_CP042582_1_2425901_2427379 or NZ_CP042582_1_2951513_2950020 or NZ_CP042582_1_2965782_2967065 or NZ_CP042582_1_3060313_3058838 or NZ_CP042582_1_3361473_3360076 or NZ_CP042582_1_4032050_4030602 or NZ_CP042582_1_4076537_4075089 or NZ_CP042582_1_5062101_5063570 or NZ_CP042582_1_5118414_5119880 or NZ_CP042582_1_5355824_5357293 or NZ_CP042582_1_714560_713142 or NZ_CP042582_1_716219_714801 or NZ_CP042582_1_722167_720719 or NZ_CP042582_1_957101_958552. KEGG R04882; MetaNetX MNXR109188.
- H2O + NAD + 4-Aminobutanal -> 2 H+ + NADH + GABA in the cytosol. 4-aminobutanal:NAD+ 1-oxidoreductase (EC 1.2.1.3, 1.1.1.70), encoded by NZ_CP042582_1_1089426_1090826 or NZ_CP042582_1_1453657_1452206 or NZ_CP042582_1_1991488_1992942 or NZ_CP042582_1_2425901_2427379 or NZ_CP042582_1_2951513_2950020 or NZ_CP042582_1_2965602_2967047 or NZ_CP042582_1_3060313_3058838 or NZ_CP042582_1_3361467_3360052 or NZ_CP042582_1_4032050_4030602 or NZ_CP042582_1_4076537_4075089 or NZ_CP042582_1_5062143_5063585 or NZ_CP042582_1_5118402_5119871 or NZ_CP042582_1_5355824_5357293 or NZ_CP042582_1_714560_713142 or NZ_CP042582_1_716219_714801 or NZ_CP042582_1_722173_720722 or NZ_CP042582_1_957143_958567. KEGG R02549; MetaNetX MNXR95191.
- H2O + O2 + Phenethylamine -> H2O2 + NH3 + alpha-Tolualdehyde in the cytosol. Phenethylamine:oxygen oxidoreductase (deaminating) (EC 1.4.3.4, 1.4.3.9), no gene assigned. KEGG R02613; MetaNetX MNXR102461.
- H2O + O2 + Serotonin -> H2O2 + NH3 + 5-Hydroxyindoleacetaldehyde in the cytosol. 5-Hydroxytryptamine:oxygen oxidoreductase(deaminating)(flavin-containing) (EC 1.4.3.4, 1.4.3.9), no gene assigned. KEGG R02908; MetaNetX MNXR95082.
- H2O + NAD + 5-Hydroxyindoleacetaldehyde <-> 2 H+ + NADH + 5-Hydroxyindoleacetate in the cytosol. 5-Hydroxyindoleacetaldehyde:NAD+ oxidoreductase (EC 1.2.1.3, 1.1.1.70), encoded by NZ_CP042582_1_1089426_1090826 or NZ_CP042582_1_1453657_1452206 or NZ_CP042582_1_1991488_1992942 or NZ_CP042582_1_2425901_2427379 or NZ_CP042582_1_2951513_2950020 or NZ_CP042582_1_2965602_2967047 or NZ_CP042582_1_3060313_3058838 or NZ_CP042582_1_3361467_3360052 or NZ_CP042582_1_4032050_4030602 or NZ_CP042582_1_4076537_4075089 or NZ_CP042582_1_5062143_5063585 or NZ_CP042582_1_5118402_5119871 or NZ_CP042582_1_5355824_5357293 or NZ_CP042582_1_714560_713142 or NZ_CP042582_1_716219_714801 or NZ_CP042582_1_722218_720725 or NZ_CP042582_1_957143_958567. KEGG R04903; MetaNetX MNXR109205.
- H2O + O2 + L-Adrenaline -> H2O2 + Methanamine + 3,4-Dihydroxymandelaldehyde in the cytosol. 4-[(1R)-1-Hydroxy-2-(methylamino)ethyl]-1,2-benzenediol:oxygen oxidoreductase(deaminating)(flavin-containing) (EC 1.4.3.4, 1.4.3.9), no gene assigned. KEGG R02919; MetaNetX MNXR107825.
- H2O + NAD + 2-Propyn-1-al <-> 2 H+ + NADH + Propynoate in the cytosol. 2-Propyn-1-al:NAD+ oxidoreductase (EC 1.2.1.3, 1.1.1.70), encoded by NZ_CP042582_1_1089426_1090826 or NZ_CP042582_1_1453657_1452206 or NZ_CP042582_1_1991488_1992942 or NZ_CP042582_1_2425901_2427379 or NZ_CP042582_1_2951513_2950020 or NZ_CP042582_1_2965602_2967047 or NZ_CP042582_1_3060313_3058838 or NZ_CP042582_1_3361467_3360052 or NZ_CP042582_1_4032050_4030602 or NZ_CP042582_1_4076537_4075089 or NZ_CP042582_1_5062143_5063585 or NZ_CP042582_1_5118402_5119871 or NZ_CP042582_1_5355824_5357293 or NZ_CP042582_1_714560_713142 or NZ_CP042582_1_716219_714801 or NZ_CP042582_1_722218_720725 or NZ_CP042582_1_957143_958567. KEGG R02940; MetaNetX MNXR107839.
- 2 H2O + NAD + Glucurone -> 3 H+ + NADH + D-Glucarate in the cytosol. D-Glucuronolactone:NAD+ oxidoreductase (EC 1.2.1.3, 1.1.1.70), encoded by NZ_CP042582_1_1089426_1090826 or NZ_CP042582_1_1453657_1452206 or NZ_CP042582_1_1991488_1992942 or NZ_CP042582_1_2425901_2427379 or NZ_CP042582_1_2951513_2950020 or NZ_CP042582_1_2965602_2967047 or NZ_CP042582_1_3060313_3058838 or NZ_CP042582_1_3361467_3360052 or NZ_CP042582_1_4032050_4030602 or NZ_CP042582_1_4076537_4075089 or NZ_CP042582_1_5062143_5063585 or NZ_CP042582_1_5118402_5119871 or NZ_CP042582_1_5355824_5357293 or NZ_CP042582_1_714560_713142 or NZ_CP042582_1_716219_714801 or NZ_CP042582_1_722218_720725 or NZ_CP042582_1_957143_958567. KEGG R02957; MetaNetX MNXR95753.
- H2O + NAD + 4-Trimethylammoniobutanal <-> 2 H+ + NADH + gamma-butyrobetaine in the cytosol. 4-Trimethylammoniobutanal:NAD+ 1-oxidoreductase (EC 1.2.1.3, 1.1.1.70), encoded by NZ_CP042582_1_1089426_1090826 or NZ_CP042582_1_1453657_1452206 or NZ_CP042582_1_1991479_1992948 or NZ_CP042582_1_2425901_2427379 or NZ_CP042582_1_2951513_2950020 or NZ_CP042582_1_2965629_2967080 or NZ_CP042582_1_3060313_3058838 or NZ_CP042582_1_3361467_3360052 or NZ_CP042582_1_4032008_4030599 or NZ_CP042582_1_4076537_4075089 or NZ_CP042582_1_4664108_4662582 or NZ_CP042582_1_5062143_5063585 or NZ_CP042582_1_5118414_5119880 or NZ_CP042582_1_5321901_5320552 or NZ_CP042582_1_5355824_5357293 or NZ_CP042582_1_714560_713142 or NZ_CP042582_1_716219_714801 or NZ_CP042582_1_722155_720719 or NZ_CP042582_1_957143_958567. KEGG R03283; MetaNetX MNXR108074.
- H2O + NAD + 3-Oxo-2-methylpropanoate <-> 2 H+ + NADH + Methylmalonate in the cytosol. (S)-Methylmalonate semialdehyde:NAD+ oxidoreductase (EC 1.2.1.3, 1.1.1.70), encoded by NZ_CP042582_1_1089426_1090826 or NZ_CP042582_1_1453657_1452206 or NZ_CP042582_1_1991488_1992942 or NZ_CP042582_1_2425901_2427379 or NZ_CP042582_1_2951513_2950020 or NZ_CP042582_1_2965602_2967047 or NZ_CP042582_1_3060313_3058838 or NZ_CP042582_1_3361467_3360052 or NZ_CP042582_1_4032050_4030602 or NZ_CP042582_1_4076537_4075089 or NZ_CP042582_1_5062143_5063585 or NZ_CP042582_1_5118402_5119871 or NZ_CP042582_1_5355824_5357293 or NZ_CP042582_1_714560_713142 or NZ_CP042582_1_716219_714801 or NZ_CP042582_1_722218_720725 or NZ_CP042582_1_957143_958567.
- H2O + O2 + N-Acetylputrescine -> H2O2 + NH3 + N4-Acetylaminobutanal in the cytosol. N-Acetylputrescine:oxygen oxidoreductase(deaminating)(flavin-containing) (EC 1.4.3.4, 1.4.3.9), no gene assigned. KEGG R04025; MetaNetX MNXR95900.
- H2O + NAD + N4-Acetylaminobutanal <-> 2 H+ + NADH + 4-Acetamidobutanoate in the cytosol. N4-Acetylaminobutanal:NAD+ oxidoreductase (EC 1.2.1.3, 1.1.1.70), encoded by NZ_CP042582_1_1089426_1090826 or NZ_CP042582_1_1453657_1452206 or NZ_CP042582_1_1991488_1992942 or NZ_CP042582_1_2425901_2427379 or NZ_CP042582_1_2951513_2950020 or NZ_CP042582_1_2965602_2967047 or NZ_CP042582_1_3060313_3058838 or NZ_CP042582_1_3361467_3360052 or NZ_CP042582_1_4032050_4030602 or NZ_CP042582_1_4076537_4075089 or NZ_CP042582_1_5062143_5063585 or NZ_CP042582_1_5118402_5119871 or NZ_CP042582_1_5355824_5357293 or NZ_CP042582_1_714560_713142 or NZ_CP042582_1_716219_714801 or NZ_CP042582_1_722218_720725 or NZ_CP042582_1_957143_958567. KEGG R05050; MetaNetX MNXR101805.
- H2O + NAD + Imidazole acetaldehyde <-> 2 H+ + NADH + 4-Imidazoleacetate in the cytosol. Imidazole acetaldehyde:NAD+ oxidoreductase (EC 1.2.1.3, 1.1.1.70), encoded by NZ_CP042582_1_1089426_1090826 or NZ_CP042582_1_1453657_1452206 or NZ_CP042582_1_1991488_1992942 or NZ_CP042582_1_2425901_2427379 or NZ_CP042582_1_2951513_2950020 or NZ_CP042582_1_2965602_2967047 or NZ_CP042582_1_3060313_3058838 or NZ_CP042582_1_3361467_3360052 or NZ_CP042582_1_4032050_4030602 or NZ_CP042582_1_4076537_4075089 or NZ_CP042582_1_5062143_5063585 or NZ_CP042582_1_5118402_5119871 or NZ_CP042582_1_5355824_5357293 or NZ_CP042582_1_714560_713142 or NZ_CP042582_1_716219_714801 or NZ_CP042582_1_722218_720725 or NZ_CP042582_1_957143_958567. KEGG R04065; MetaNetX MNXR95745.
- H2O + O2 + Dopamine -> H2O2 + NH3 + Protocatechuatealdehyde in the cytosol. 4-(2-Aminoethyl)-1,2-benzenediol:oxygen oxidoreductase(deaminating)(flavin-containing) (EC 1.4.3.4, 1.4.3.9), no gene assigned. KEGG R04300; MetaNetX MNXR94989.
- H2O + NAD + Protocatechuatealdehyde <-> 2 H+ + NADH + Homoprotocatechuate in the cytosol. 3,4-Dihydroxyphenylacetaldehyde:NAD+ oxidoreductase (EC 1.2.1.29), encoded by NZ_CP042582_1_1089414_1090832 or NZ_CP042582_1_1453657_1452206 or NZ_CP042582_1_1991479_1992948 or NZ_CP042582_1_2425892_2427355 or NZ_CP042582_1_2951513_2950020 or NZ_CP042582_1_2965602_2967047 or NZ_CP042582_1_3060313_3058838 or NZ_CP042582_1_3361473_3360076 or NZ_CP042582_1_4032008_4030599 or NZ_CP042582_1_4076537_4075089 or NZ_CP042582_1_4664084_4662636 or NZ_CP042582_1_5062101_5063570 or NZ_CP042582_1_5118414_5119880 or NZ_CP042582_1_5355824_5357293 or NZ_CP042582_1_714560_713142 or NZ_CP042582_1_716219_714801 or NZ_CP042582_1_722167_720719 or NZ_CP042582_1_957101_958552. KEGG R03300; MetaNetX MNXR94831.
- H2O + NAD + 3alpha,7alpha-Dihydroxy-5beta-cholestan-26-al <-> 2 H+ + NADH + 3alpha,7alpha-Dihydroxy-5beta-cholestanate in the cytosol. 3alpha,7alpha-Dihydroxy-5beta-cholestan-26-al:NAD+ oxidoreductase (EC 1.2.1.3, 1.1.1.70), encoded by NZ_CP042582_1_1089426_1090826 or NZ_CP042582_1_1453657_1452206 or NZ_CP042582_1_1991488_1992942 or NZ_CP042582_1_2425901_2427379 or NZ_CP042582_1_2951513_2950020 or NZ_CP042582_1_2965602_2967047 or NZ_CP042582_1_3060313_3058838 or NZ_CP042582_1_3361467_3360052 or NZ_CP042582_1_4032050_4030602 or NZ_CP042582_1_4076537_4075089 or NZ_CP042582_1_5062143_5063585 or NZ_CP042582_1_5118402_5119871 or NZ_CP042582_1_5355824_5357293 or NZ_CP042582_1_714560_713142 or NZ_CP042582_1_716219_714801 or NZ_CP042582_1_722218_720725 or NZ_CP042582_1_957143_958567. KEGG R04506; MetaNetX MNXR108934.
- H2O + O2 + 3-Methylhistamine -> H2O2 + NH3 + Methylimidazoleacetaldehyde in the cytosol. N-Methylhistamine:oxygen oxidoreductase (deaminating) (copper-containing) (EC 1.4.3.4, 1.4.3.9), no gene assigned. KEGG R04674; MetaNetX MNXR109037.
- O2 + 3-Hydroxykynurenamine -> H2O2 + NH3 + Quinoline-4,8-diol in the cytosol. 3-Hydroxykynurenamine:oxygen oxidoreductase(deaminating)(flavin-containing) (EC 1.4.3.4, 1.4.3.9), no gene assigned. KEGG R04907; MetaNetX MNXR94907.
- O2 + 5-Hydroxykynurenamine -> H2O2 + NH3 + Quinoline-4,6-diol in the cytosol. 5-Hydroxykynurenamine:oxygen oxidoreductase(deaminating)(flavin-containing) (EC 1.4.3.4, 1.4.3.9), no gene assigned.
- H2O + NAD + 2-Chloroethanal <-> 2 H+ + NADH + Chloroacetic acid in the cytosol. Chloroacetaldehyde:NAD+ oxidoreductase (EC 1.2.1.3, 1.1.1.70), encoded by NZ_CP042582_1_1089426_1090826 or NZ_CP042582_1_1453657_1452206 or NZ_CP042582_1_1991488_1992942 or NZ_CP042582_1_2425901_2427379 or NZ_CP042582_1_2951513_2950020 or NZ_CP042582_1_2965602_2967047 or NZ_CP042582_1_3060313_3058838 or NZ_CP042582_1_3361467_3360052 or NZ_CP042582_1_4032050_4030602 or NZ_CP042582_1_4076537_4075089 or NZ_CP042582_1_5062143_5063585 or NZ_CP042582_1_5118402_5119871 or NZ_CP042582_1_5355824_5357293 or NZ_CP042582_1_714560_713142 or NZ_CP042582_1_716219_714801 or NZ_CP042582_1_722218_720725 or NZ_CP042582_1_957143_958567. KEGG R05286; MetaNetX MNXR109457.
- H2O + NAD + Perillaldehyde <-> 2 H+ + NADH + Perillic acid in the cytosol. Aldehyde:NAD+ oxidoreductase (EC 1.2.1.3, 1.1.1.70), encoded by NZ_CP042582_1_1089426_1090826 or NZ_CP042582_1_1453657_1452206 or NZ_CP042582_1_1991488_1992942 or NZ_CP042582_1_2425901_2427379 or NZ_CP042582_1_2951513_2950020 or NZ_CP042582_1_2965602_2967047 or NZ_CP042582_1_3060313_3058838 or NZ_CP042582_1_3361467_3360052 or NZ_CP042582_1_4032050_4030602 or NZ_CP042582_1_4076537_4075089 or NZ_CP042582_1_5062143_5063585 or NZ_CP042582_1_5118402_5119871 or NZ_CP042582_1_5355824_5357293 or NZ_CP042582_1_714560_713142 or NZ_CP042582_1_716219_714801 or NZ_CP042582_1_722218_720725 or NZ_CP042582_1_957143_958567. KEGG R06366; MetaNetX MNXR110183.
- 3-phosphoadenylylsulfate + Phenol -> H+ + Adenosine 3-5-bisphosphate + Arylsulfate in the cytosol. 3'-Phosphoadenylylsulfate:phenol sulfotransferase (EC 2.8.2.1), no gene assigned. KEGG R01242; MetaNetX MNXR106881.
- H2O + NAD + octanal <-> 2 H+ + NADH + octanoate in the cytosol. 1-octanal dehydrogenase (NAD+) (EC 1.2.1.3, 1.1.1.70), encoded by NZ_CP042582_1_1089426_1090826 or NZ_CP042582_1_1453657_1452206 or NZ_CP042582_1_1991488_1992942 or NZ_CP042582_1_2425901_2427379 or NZ_CP042582_1_2951513_2950020 or NZ_CP042582_1_2965602_2967047 or NZ_CP042582_1_3060313_3058838 or NZ_CP042582_1_3361467_3360052 or NZ_CP042582_1_4032050_4030602 or NZ_CP042582_1_4076537_4075089 or NZ_CP042582_1_5062143_5063585 or NZ_CP042582_1_5118402_5119871 or NZ_CP042582_1_5355824_5357293 or NZ_CP042582_1_714560_713142 or NZ_CP042582_1_716219_714801 or NZ_CP042582_1_722218_720725 or NZ_CP042582_1_957143_958567. MetaNetX MNXR95760.
- H2O + NAD + 1-Octanal <-> 2 H+ + NADH + octanoate in the cytosol. fatty aldehyde dehydrogenase (EC 1.2.1.3, 1.1.1.70), encoded by NZ_CP042582_1_1089426_1090826 or NZ_CP042582_1_1453657_1452206 or NZ_CP042582_1_1991488_1992942 or NZ_CP042582_1_2425901_2427379 or NZ_CP042582_1_2951513_2950020 or NZ_CP042582_1_2965602_2967047 or NZ_CP042582_1_3060313_3058838 or NZ_CP042582_1_3361467_3360052 or NZ_CP042582_1_4032050_4030602 or NZ_CP042582_1_4076537_4075089 or NZ_CP042582_1_5062143_5063585 or NZ_CP042582_1_5118402_5119871 or NZ_CP042582_1_5355824_5357293 or NZ_CP042582_1_714560_713142 or NZ_CP042582_1_716219_714801 or NZ_CP042582_1_722218_720725 or NZ_CP042582_1_957143_958567.
- H2O + O2 + Didemethylcitalopram -> H2O2 + NH3 + Citalopram aldehyde in the cytosol. didemethylcitalopram:oxygen oxidoreductase(deaminating)(flavin-containing) (EC 1.4.3.4, 1.4.3.9), no gene assigned. KEGG R08348; MetaNetX MNXR97217.
- H2O + O2 + Citalopram -> H2O2 + (CH3)2NH + Citalopram aldehyde in the cytosol. Citalopram:oxygen oxidoreductase(deaminating)(flavin-containing) (EC 1.4.3.4, 1.4.3.9), no gene assigned. KEGG R08346; MetaNetX MNXR111897.
- H2O + O2 + Demethylcitalopram -> H2O2 + Methanamine + Citalopram aldehyde in the cytosol. Demethylcitalopram:oxygen oxidoreductase(deaminating)(flavin-containing) (EC 1.4.3.4, 1.4.3.9), no gene assigned. KEGG R08347; MetaNetX MNXR111898.
- H2O + NAD + 3-Butyn-1-al <-> 2 H+ + NADH + 3-Butynoate in the cytosol. 3-Butyn-1-al:NAD+ oxidoreductase (EC 1.2.1.3, 1.1.1.70), encoded by NZ_CP042582_1_1089426_1090826 or NZ_CP042582_1_1453657_1452206 or NZ_CP042582_1_1991488_1992942 or NZ_CP042582_1_2425901_2427379 or NZ_CP042582_1_2951513_2950020 or NZ_CP042582_1_2965602_2967047 or NZ_CP042582_1_3060313_3058838 or NZ_CP042582_1_3361467_3360052 or NZ_CP042582_1_4032050_4030602 or NZ_CP042582_1_4076537_4075089 or NZ_CP042582_1_5062143_5063585 or NZ_CP042582_1_5118402_5119871 or NZ_CP042582_1_5355824_5357293 or NZ_CP042582_1_714560_713142 or NZ_CP042582_1_716219_714801 or NZ_CP042582_1_722218_720725 or NZ_CP042582_1_957143_958567.